AMP biosynthesis via de novo pathway in Photorhabdus asymbiotica subsp. asymbiotica ATCC 43949

Class: Purine metabolism. Proteins placed by automatic annotation (unreviewed entries).

Sub-pathway: AMP from IMP
Step 1 of 2: adenylosuccinate synthase (EC 6.3.4.4). Genes: purA2 (PAU_04076, B6VLL9), purA1 (PAU_00736, B6VMM6)
  IMP + L-aspartate + GTP = N(6)-(1,2-dicarboxyethyl)-AMP + GDP + phosphate + 2 H(+) [RHEA:15753]
Step 2 of 2: adenylosuccinate lyase (EC 4.3.2.2). Genes: purB (PAU_01735, C7BTH2)
  N(6)-(1,2-dicarboxyethyl)-AMP = fumarate + AMP [RHEA:16853]
  (2S)-2-[5-amino-1-(5-phospho-beta-D-ribosyl)imidazole-4-carboxamido]succinate = 5-amino-1-(5-phospho-beta-D-ribosyl)imidazole-4-carboxamide + fumarate [RHEA:23920]
